EMBL GEMs Bradyrhizobium valentinum LmjM3: Glycine, serine, alanine, and threonine metabolism
Organism: Bradyrhizobium valentinum LmjM3
3 reactions and 3 genes.
The model file names no subsystems; reactions are grouped by the subsystem or pathway that their identifiers have in BiGG, VMH, KEGG or MetaCyc, so a group may be only a fragment of its pathway.

- L-Homoserine + NAD+ ⇌ L-Aspartate 4-semialdehyde + H+ + NADH in the cytosol. HSDx (EC 1.1.1.3), encoded by WP_057850551.1.
- L-Allo-threonine → Acetaldehyde + Glycine in the cytosol. L-allo-Threonine Aldolase (EC 4.1.2.5), encoded by WP_057849400.1 or WP_057853104.1.
- L-Threonine → Acetaldehyde + Glycine in the cytosol. Threonine aldolase (EC 4.1.2.5), encoded by WP_057849400.1 or WP_057853104.1.

Genes: WP_057850551.1, WP_057849400.1, WP_057853104.1